Pathway: Folate biosynthesis - Drosophila erecta
KEGG pathway der00790
Organism: Drosophila erecta (Eukaryotes > Animals > Insects > Diptera)
The steps and any description are KEGG's general ones. This genome's genes are matched to them by orthology.
Class: Metabolism > Metabolism of cofactors and vitamins

[Tetrahydrobiopterin biosynthesis, GTP => BH4 (module M00842, complete in this genome)]
(1) GTP => Formamidopyrimidine nucleoside triphosphate. GTP + H2O <=> Formamidopyrimidine nucleoside triphosphate (R00428, EC 3.5.4.16). Catalysed by GTP cyclohydrolase IA: Pu (6547701).
(2) Formamidopyrimidine nucleoside triphosphate => 2,5-Diaminopyrimidine nucleoside triphosphate. Formamidopyrimidine nucleoside triphosphate + H2O <=> 2,5-Diaminopyrimidine nucleoside triphosphate + Formate (R05046, EC 3.5.4.16). Catalysed by GTP cyclohydrolase IA: Pu.
(3) 2,5-Diaminopyrimidine nucleoside triphosphate <=> 2,5-Diamino-6-(5'-triphosphoryl-3',4'-trihydroxy-2'-oxopentyl)-amino-4-oxopyrimidine (R05048, EC 3.5.4.16). Catalysed by GTP cyclohydrolase IA: Pu.
(4) 2,5-Diamino-6-(5'-triphosphoryl-3',4'-trihydroxy-2'-oxopentyl)-amino-4-oxopyrimidine => 7,8-Dihydroneopterin 3'-triphosphate. 7,8-Dihydroneopterin 3'-triphosphate + H2O <=> 2,5-Diamino-6-(5'-triphosphoryl-3',4'-trihydroxy-2'-oxopentyl)-amino-4-oxopyrimidine (R04639, EC 3.5.4.16). Catalysed by GTP cyclohydrolase IA: Pu.
(5) 7,8-Dihydroneopterin 3'-triphosphate => 6-Pyruvoyltetrahydropterin. 7,8-Dihydroneopterin 3'-triphosphate <=> 6-Pyruvoyltetrahydropterin + Triphosphate (R04286, EC 4.2.3.12). Catalysed by 6-pyruvoyltetrahydropterin/6-carboxytetrahydropterin synthase: purple (6549112).
(6) 6-Pyruvoyltetrahydropterin => Tetrahydrobiopterin. Tetrahydrobiopterin + 2 NADP+ <=> 6-Pyruvoyltetrahydropterin + 2 NADPH + 2 H+ (R08208, EC 1.1.1.153). Catalysed by sepiapterin reductase: Sptr (6549699), 6549698.

[Molybdenum cofactor biosynthesis, GTP => molybdenum cofactor (module M00880, complete in this genome)]
(1) GTP => (8S)-3',8-Cyclo-7,8-dihydroguanosine 5'-triphosphate. GTP + S-Adenosyl-L-methionine + Reduced acceptor <=> (8S)-3',8-Cyclo-7,8-dihydroguanosine 5'-triphosphate + 5'-Deoxyadenosine + L-Methionine + Acceptor (R09394, EC 4.1.99.22). Catalysed by GTP 3',8-cyclase / cyclic pyranopterin monophosphate synthase: Mocs1 (6544032).
(2) (8S)-3',8-Cyclo-7,8-dihydroguanosine 5'-triphosphate => Precursor Z. (8S)-3',8-Cyclo-7,8-dihydroguanosine 5'-triphosphate + H2O <=> Precursor Z + Diphosphate (R11372, EC 4.6.1.17). Catalysed by GTP 3',8-cyclase / cyclic pyranopterin monophosphate synthase: Mocs1.
(3) Precursor Z => Molybdopterin. Precursor Z + 2 Thiocarboxy-[sulfur-carrier protein] <=> Molybdopterin + 2 Sulfur-carrier protein (R09395, EC 2.8.1.12). Catalysed by molybdopterin synthase catalytic subunit: Mocs2B (6555340).
(4) Molybdopterin => Adenylated molybdopterin. ATP + Molybdopterin <=> Diphosphate + Adenylated molybdopterin (R09726, EC 2.7.7.75). Catalysed by gephyrin: cin (6555670).
(5) Adenylated molybdopterin => Molybdoenzyme molybdenum cofactor. Adenylated molybdopterin + Molybdate <=> Molybdoenzyme molybdenum cofactor + AMP + H2O (R09735, EC 2.10.1.1). Catalysed by gephyrin: cin.

[Tetrahydrofolate biosynthesis, GTP => THF (module M00126, partly present)]
(1) GTP => Formamidopyrimidine nucleoside triphosphate. Reaction R00428 (Pu), as in step 1 of module M00842.
(2) Formamidopyrimidine nucleoside triphosphate => 2,5-Diaminopyrimidine nucleoside triphosphate. Reaction R05046 (Pu), as in step 2 of module M00842.
(3) 2,5-Diaminopyrimidine nucleoside triphosphate => 2,5-Diamino-6-(5'-triphosphoryl-3',4'-trihydroxy-2'-oxopentyl)-amino-4-oxopyrimidine. Reaction R05048 (Pu), as in step 3 of module M00842.
(4) 2,5-Diamino-6-(5'-triphosphoryl-3',4'-trihydroxy-2'-oxopentyl)-amino-4-oxopyrimidine => 7,8-Dihydroneopterin 3'-triphosphate. Reaction R04639 (Pu), as in step 4 of module M00842.
(5) 7,8-Dihydroneopterin 3'-triphosphate => Dihydroneopterin phosphate. Reaction R04638. No gene is listed for this step.
(6) Dihydroneopterin phosphate => 7,8-Dihydroneopterin. Reaction R04621. No gene is listed for this step.
Alternative to steps 5-6: 7,8-Dihydroneopterin 3'-triphosphate => 7,8-Dihydroneopterin. 7,8-Dihydroneopterin 3'-triphosphate + 3 H2O <=> 7,8-Dihydroneopterin + 3 Orthophosphate (R04620, EC 3.1.3.1). Catalysed by alkaline phosphatase: Alp1 (6543541), Alp12 (6549486), Alp10 (6544665), Alp9 (6544666), Alp6 (6543302), Alp11 (6550661), Alp7 (6548080), 6548081, 6548082, 6551870, Alp4 (6554920), Alp13 (6552156), Alp5 (6553482).
(7) 7,8-Dihydroneopterin => 6-(Hydroxymethyl)-7,8-dihydropterin. Reaction R03504. No gene is listed for this step.
(8) 6-(Hydroxymethyl)-7,8-dihydropterin => 6-Hydroxymethyl-7,8-dihydropterin diphosphate. Reaction R03503. No gene is listed for this step.
(9) From the product of step 7: 6-(Hydroxymethyl)-7,8-dihydropterin => Dihydropteroate. Reaction R03066. No gene is listed for this step.
(10) From the product of step 8: 6-Hydroxymethyl-7,8-dihydropterin diphosphate => Dihydropteroate. Reaction R03067. No gene is listed for this step.
(11) Dihydropteroate => Dihydrofolate. ATP + Dihydropteroate + L-Glutamate <=> ADP + Orthophosphate + Dihydrofolate (R02237, EC 6.3.2.17). Catalysed by folylpolyglutamate synthase: Fpgs1 (6551147), Fpgs2 (6542514).
(12) Dihydrofolate <=> Tetrahydrofolate. Tetrahydrofolate + NAD+ <=> Dihydrofolate + NADH + H+ (R00936, EC 1.5.1.3). Catalysed by dihydrofolate reductase: Dhfr (6553240). Alternatively: Tetrahydrofolate + NADP+ <=> Dihydrofolate + NADPH + H+ (R00939, EC 1.5.1.3). Catalysed by dihydrofolate reductase: Dhfr.

[Further reactions]
7,8-Dihydroneopterin 3'-triphosphate => 6-Carboxy-5,6,7,8-tetrahydropterin. 7,8-Dihydroneopterin 3'-triphosphate + H2O <=> 6-Carboxy-5,6,7,8-tetrahydropterin + Acetaldehyde + Triphosphate (R09959, EC 4.1.2.50). Catalysed by 6-pyruvoyltetrahydropterin/6-carboxytetrahydropterin synthase: purple.
Dihydrofolate <=> Folate. Dihydrofolate + NAD+ <=> Folate + NADH + H+ (R02235, EC 1.5.1.3). Catalysed by dihydrofolate reductase: Dhfr.
Folate => Tetrahydrofolate. Tetrahydrofolate + 2 NAD+ <=> Folate + 2 NADH + 2 H+ (R00937, EC 1.5.1.3). Catalysed by dihydrofolate reductase: Dhfr.
Tetrahydrofolate <=> THF-L-glutamate. ATP + Tetrahydrofolate + L-Glutamate <=> ADP + Orthophosphate + THF-L-glutamate (R00942, EC 6.3.2.17). Catalysed by folylpolyglutamate synthase: Fpgs1, Fpgs2.
Folate => Tetrahydrofolate. Tetrahydrofolate + 2 NADP+ <=> Folate + 2 NADPH + 2 H+ (R00940, EC 1.5.1.3). Catalysed by dihydrofolate reductase: Dhfr.
Dihydrofolate <=> Folate. Dihydrofolate + NADP+ <=> Folate + NADPH + H+ (R02236, EC 1.5.1.3). Catalysed by dihydrofolate reductase: Dhfr.
6-Pyruvoyltetrahydropterin => Pyrimidodiazepine. Pyrimidodiazepine + Glutathione disulfide + H2O <=> 6-Pyruvoyltetrahydropterin + 2 Glutathione (R03984, EC 1.5.4.1). Catalysed by pyrimidodiazepine synthase: GstO2 (6545776), GstO3 (6545778), 6545777.
6-Pyruvoyltetrahydropterin => 6-Lactoyl-5,6,7,8-tetrahydropterin. 6-Lactoyl-5,6,7,8-tetrahydropterin + NADP+ <=> 6-Pyruvoyltetrahydropterin + NADPH + H+ (R04285, EC 1.1.1.21). Catalysed by aldehyde reductase: 6544727, 6546412, 6543344, 6546411, ARY (26526251), Akr1B (6544726).
6-Lactoyl-5,6,7,8-tetrahydropterin => Tetrahydrobiopterin. Tetrahydrobiopterin + NADP+ <=> 6-Lactoyl-5,6,7,8-tetrahydropterin + NADPH + H+ (R01813, EC 1.1.1.153). Catalysed by sepiapterin reductase: Sptr, 6549698.
Tetrahydrobiopterin => 4a-Hydroxytetrahydrobiopterin. L-Phenylalanine + Tetrahydrobiopterin + Oxygen <=> L-Tyrosine + 4a-Hydroxytetrahydrobiopterin (R07211, EC 1.14.16.1). Catalysed by phenylalanine-4-hydroxylase: 6543832.
4a-Hydroxytetrahydrobiopterin => Dihydrobiopterin. 4a-Hydroxytetrahydrobiopterin <=> Dihydrobiopterin + H2O (R04734, EC 4.2.1.96). Catalysed by 4a-hydroxytetrahydrobiopterin dehydratase: Pcd (6554591).
Dihydrobiopterin <=> Tetrahydrobiopterin. Dihydrobiopterin + NADH + H+ <=> Tetrahydrobiopterin + NAD+ (R01793, EC 1.5.1.34). Catalysed by dihydropteridine reductase: Dhpr (6545052).
Tetrahydrobiopterin => 4a-Hydroxytetrahydrobiopterin. L-Tyrosine + Tetrahydrobiopterin + Oxygen <=> 3,4-Dihydroxy-L-phenylalanine + 4a-Hydroxytetrahydrobiopterin (R07212, EC 1.14.16.2). Catalysed by tyrosine 3-monooxygenase: ple (6544948).
Tetrahydrobiopterin => 4a-Hydroxytetrahydrobiopterin. L-Tryptophan + Tetrahydrobiopterin + Oxygen <=> 5-Hydroxy-L-tryptophan + 4a-Hydroxytetrahydrobiopterin (R07213, EC 1.14.16.4). Catalysed by tryptophan 5-monooxygenase: Trhn (6543860).
Dihydrobiopterin <=> Tetrahydrobiopterin. Dihydrobiopterin + NADPH + H+ <=> Tetrahydrobiopterin + NADP+ (R01794, EC 1.5.1.34). Catalysed by dihydropteridine reductase: Dhpr.
7,8-Dihydrobiopterin => Tetrahydrobiopterin. Tetrahydrobiopterin + NADP+ <=> 7,8-Dihydrobiopterin + NADPH + H+ (R11765, EC 1.5.1.3). Catalysed by dihydrofolate reductase: Dhfr.
Sepiapterin => 7,8-Dihydrobiopterin. 7,8-Dihydrobiopterin + NADP+ <=> Sepiapterin + NADPH + H+ (R02975, EC 1.1.1.153). Catalysed by sepiapterin reductase: Sptr, 6549698.
6-Pyruvoyltetrahydropterin => 6-(1'-Hydroxy-2'-oxopropyl)-tetrahydropterin. 6-(1'-Hydroxy-2'-oxopropyl)-tetrahydropterin + NADP+ <=> 6-Pyruvoyltetrahydropterin + NADPH + H+ (R11763, EC 1.1.1.153). Catalysed by sepiapterin reductase: Sptr, 6549698.
6-(1'-Hydroxy-2'-oxopropyl)-tetrahydropterin => Tetrahydrobiopterin. Tetrahydrobiopterin + NADP+ <=> 6-(1'-Hydroxy-2'-oxopropyl)-tetrahydropterin + NADPH + H+ (R11764, EC 1.1.1.21). Catalysed by aldehyde reductase: 6544727, 6546412, 6543344, 6546411, ARY, Akr1B.
Molybdoenzyme molybdenum cofactor => Thio-molybdenum cofactor. Molybdoenzyme molybdenum cofactor + L-Cysteine + Reduced acceptor + H+ <=> Thio-molybdenum cofactor + L-Alanine + H2O + Acceptor (R11583, EC 2.8.1.9). Catalysed by molybdenum cofactor sulfurtransferase: mal (6549751).
THF-polyglutamate <=> THF-polyglutamate. ATP + THF-polyglutamate(n) + L-Glutamate <=> ADP + Orthophosphate + THF-polyglutamate(n+1) (R04241, EC 6.3.2.17). Catalysed by folylpolyglutamate synthase: Fpgs1, Fpgs2.
THF-polyglutamate => Tetrahydrofolate. THF-polyglutamate + (n-1) H2O <=> Tetrahydrofolate + (n-1) L-Glutamate (R04242, EC 3.4.19.9). Catalysed by gamma-glutamyl hydrolase: l(3)72Dp (6544839), l(3)72Dr (6544840).

[Modules complete in this genome]
Tetrahydrobiopterin biosynthesis, GTP => BH4 (M00842)
Molybdenum cofactor biosynthesis, GTP => molybdenum cofactor (M00880)
